A KEGG organism pathway
Organism: Rubinisphaera brasiliensis (Prokaryotes > Bacteria > Planctomycetota > Rubinisphaera)
Projected from a reference pathway through KEGG orthologs, so not all of it need apply to this organism.

## Reactions
- 3-Hydroxyanthranilate => Cinnavalininate. 2 3-Hydroxyanthranilate + 4 Oxygen <=> Cinnavalininate + 2 Superoxide + 2 Hydrogen peroxide + 2 H+ (R02670, EC 1.11.1.21, 1.11.1.6). Catalysed by catalase: Plabr_3286; catalase-peroxidase: Plabr_3904.
- Indole-3-acetaldehyde => Indole-3-acetate. Indole-3-acetaldehyde + NAD+ + H2O <=> Indole-3-acetate + NADH + H+ (R02678, EC 1.2.1.3). Catalysed by aldehyde dehydrogenase (NAD+): Plabr_2163.
- 2-Oxoadipate => Glutaryl-CoA. 2-Oxoadipate + CoA + NAD+ <=> Glutaryl-CoA + CO2 + NADH + H+ (R01933, EC 1.2.1.-). Catalysed by dihydrolipoyl dehydrogenase: Plabr_0429, Plabr_4534; 2-oxoglutarate dehydrogenase E2 component (dihydrolipoamide succinyltransferase): Plabr_0430.
- Crotonoyl-CoA => (S)-3-Hydroxybutanoyl-CoA. (S)-3-Hydroxybutanoyl-CoA <=> Crotonoyl-CoA + H2O (R03026, EC 4.2.1.17). Catalysed by 3-hydroxyacyl-CoA dehydrogenase / enoyl-CoA hydratase / 3-hydroxybutyryl-CoA epimerase: Plabr_2886.
- (S)-3-Hydroxybutanoyl-CoA => Acetoacetyl-CoA. (S)-3-Hydroxybutanoyl-CoA + NAD+ <=> Acetoacetyl-CoA + NADH + H+ (R01975, EC 1.1.1.35). Catalysed by 3-hydroxyacyl-CoA dehydrogenase / enoyl-CoA hydratase / 3-hydroxybutyryl-CoA epimerase: Plabr_2886.
- 5-Hydroxyindoleacetaldehyde => 5-Hydroxyindoleacetate. 5-Hydroxyindoleacetaldehyde + NAD+ + H2O <=> 5-Hydroxyindoleacetate + H+ + NADH (R04903, EC 1.2.1.3). Catalysed by aldehyde dehydrogenase (NAD+): Plabr_2163.

The pathway described above: Tryptophan metabolism - Rubinisphaera brasiliensis
KEGG pathway pbs00380
Class: Metabolism > Amino acid metabolism
